One subsystem of Gut microbiome atlas model msp_0846, a genome-scale metabolic model of unclassified Cloacibacillus (metagenomic species pangenome msp_0846): 10 reactions.
The model file names no subsystems; reactions are grouped by the subsystem or pathway that their identifiers have in BiGG, VMH, KEGG or MetaCyc, so a group may be only a fragment of its pathway.

1. D-Glucosamine 1-phosphate 1,6-phosphomutase, EC 5.4.2.10, 5.4.2.2
   D-Glucosamine1-phosphate <-> D-Glucosamine phosphate  (cytosol)

2. Acetyl-CoA:D-glucosamine-1-phosphate N-acetyltransferase, EC 2.3.1.157, 2.3.1.4
   Acetyl-CoA + D-Glucosamine1-phosphate -> CoA + H+ + N-Acetyl-D-glucosamine1-phosphate  (cytosol)

3. UTP:N-acetyl-alpha-D-glucosamine-1-phosphate uridylyltransferase, EC 2.7.7.23
   UTP + N-Acetyl-D-glucosamine1-phosphate <-> PPi + UDP-N-acetylglucosamine  (cytosol)

4. UDP-N-acetyl-D-glucosamine 2-epimerase, EC 5.1.3.14
   UDP-N-acetylglucosamine <-> UDP-N-acetyl-D-mannosamine  (cytosol)

5. rxn01953, EC 3.1.4.-, 5.1.3.14
   H2O + UDP-N-acetyl-D-mannosamine -> UDP + N-Acetyl-D-mannosamine  (cytosol)

6. Phosphoenolpyruvate:UDP-N-acetyl-D-glucosamine, EC 2.5.1.7
   UDP-N-acetylglucosamine + Phosphoenolpyruvate <-> Phosphate + H+ + UDP-N-acetylglucosamine enolpyruvate  (cytosol)

7. UDP-N-acetylmuramate:NADP+ oxidoreductase, EC 1.1.1.158
   NADH + H+ + UDP-N-acetylglucosamine enolpyruvate -> NAD + UDP-MurNAc  (cytosol)

8. UDP-N-acetylmuramate:NADP+ oxidoreductase, EC 1.1.1.158
   NADPH + H+ + UDP-N-acetylglucosamine enolpyruvate -> NADP + UDP-MurNAc  (cytosol)

9. rxn07473, EC 1.1.1.-
   NAD + UDPglucuronate <-> NADH + CO2 + UDP-L-Ara4O  (cytosol)

10. rxn07475, EC 2.1.2.-
   10-Formyltetrahydrofolate + UDP-L-Ara4N -> H+ + Tetrahydrofolate + UDP-L-Ara4FN  (cytosol)

Subsystem: Amino sugar and nucleotide sugar metabolism